Path2Models BMID000000142552: Reactions with no subsystem
Organism: Verticillium albo-atrum (strain VaMs.102 / ATCC MYA-4576 / FGSC 10136)
22 reactions and 35 genes.

1. O3-acetyl-L-serine:thiosulfate 2-amino-2-carboxyethyltransferase (reducing, L-cysteine-forming), EC 2.5.1.47, 2.5.1.49, 4.2.99.8
   H(+) + thioredoxin + trioxidosulfanidosulfate(1-) + O-acetyl-L-serine zwitterion <=> thioredoxin disulfide + acetate + L-cysteine zwitterion + HSO(3)(-)  (intracellular)
   Genes: VDBG_02836 or VDBG_03027

2. citrate oxaloacetate-lyase (forming acetate from the pro-S carboxymethyl group of citrate), EC 4.1.3.6
   citrate <=> acetate + oxaloacetate  (intracellular)
   Genes: VDBG_03035 or VDBG_05322 or VDBG_05323

3. R03157, EC 3.1.2.4, 6.2.1.-
   CoA + ATP + 3-hydroxypropanoate <=> 3-hydroxypropanoyl-CoA(4-) + ADP + phosphate  (intracellular)
   Genes: VDBG_07520

4. methanol:hydrogen-peroxide oxidoreductase, EC 1.11.1.21, 1.11.1.6, 1.11.1.7
   2 H2O + formaldehyde <=> methanol + hydrogen peroxide  (intracellular)
   Genes: VDBG_02745 or VDBG_08913 or VDBG_09604 or VDBG_09593

5. Cystathionine L-homocysteine-lyase (deaminating), EC 4.4.1.8
   H2O + cystathionine <=> homocysteine zwitterion + NH4(+) + pyruvate  (intracellular)
   Genes: VDBG_04339

6. 2-Acetolactate pyruvate-lyase (carboxylating), EC 2.2.1.6
   pyruvate + 2-Hydroxyethyl-ThPP <=> H(+) + 2-acetyllactate + Thiamine diphosphate  (intracellular)
   Genes: VDBG_01377 or VDBG_01594

7. pyruvate:NAD+ 2-oxidoreductase (CoA-acetylating), EC 1.2.1.-, 1.2.1.51, 1.2.4.1, 1.8.1.4, 2.3.1.12
   CoA + pyruvate + NAD(+) <=> NADH(2-) + CO(2) + acetyl-CoA(4-)  (intracellular)
   Genes: VDBG_01915 or VDBG_08499 or VDBG_08696 or VDBG_09693

8. Acetyl-CoA:carbon-dioxide ligase (ADP-forming), EC 6.4.1.2
   acetyl-CoA(4-) + Carboxybiotin-carboxyl-carrier protein <=> malonyl-CoA(5-) + Holo-[carboxylase]  (intracellular)
   Genes: VDBG_02755

9. biotin-carboxyl-carrier-protein:carbon-dioxide ligase (ADP-forming), EC 6.3.4.14
   ATP + bicarbonate + Holo-[carboxylase] <=> Carboxybiotin-carboxyl-carrier protein + ADP + phosphate  (intracellular)
   Genes: VDBG_02755

10. 3-methyl-2-oxobutanoate:[dihydrolipoyllysine-residue (2-methylpropanoyl)transferase] lipoyllysine 2-oxidoreductase (decarboxylating, acceptor-2-methylpropanoylating), EC 1.2.4.4
   H(+) + 3-methyl-2-oxobutanoate + Enzyme N6-(lipoyl)lysine <=> CO(2) + [Dihydrolipoyllysine-residue (2-methylpropanoyl)transferase] S-(2-methylpropanoyl)dihydrolipoyllysine  (intracellular)
   Genes: VDBG_07909 or VDBG_08079

11. (S)-3-Methyl-2-oxopentanoate:[dihydrolipoyllysine-residue (2-methylpropanoyl)transferase] lipoyllysine 2-oxidoreductase (decarboxylating, acceptor-2-methylpropanoylating), EC 1.2.4.4
   H(+) + (S)-3-methyl-2-oxovalerate + Enzyme N6-(lipoyl)lysine <=> CO(2) + [Dihydrolipoyllysine-residue (2-methylpropanoyl)transferase] S-(2-methylbutanoyl)dihydrolipoyllysine  (intracellular)
   Genes: VDBG_07909 or VDBG_08079

12. 4-methyl-2-oxopentanoate:[dihydrolipoyllysine-residue (2-methylpropanoyl)transferase] lipoyllysine 2-oxidoreductase (decarboxylating, acceptor-2-methylpropanoylating), EC 1.2.4.4
   H(+) + 4-methyl-2-oxopentanoate + Enzyme N6-(lipoyl)lysine <=> CO(2) + [Dihydrolipoyllysine-residue (2-methylpropanoyl)transferase] S-(3-methylbutanoyl)dihydrolipoyllysine  (intracellular)
   Genes: VDBG_07909 or VDBG_08079

13. 2-Oxoglutarate dehydrogenase complex, EC 1.2.1.52, 1.2.4.2, 1.8.1.4, 2.3.1.61
   CoA + 2-oxoglutarate + NAD(+) <=> NADH(2-) + CO(2) + succinyl-CoA(5-)  (intracellular)
   Genes: VDBG_03409 or VDBG_05083 or VDBG_09693

14. 2-oxoglutarate:[dihydrolipoyllysine-residue succinyltransferase]-lipoyllysine 2-oxidoreductase (decarboxylating, acceptor-succinylating), EC 1.2.4.2
   2 H(+) + 2-oxoglutarate + Enzyme N6-(lipoyl)lysine <=> CO(2) + [Dihydrolipoyllysine-residue succinyltransferase] S-succinyldihydrolipoyllysine  (intracellular)
   Genes: VDBG_03409 or VDBG_05083 or VDBG_09693

15. RXN-13158.c, EC 1.1.1.85
   NAD(+) + (2R,3S)-3-isopropylmalate(2-) <=> NADH(2-) + CO(2) + 4-methyl-2-oxopentanoate  (intracellular)
   Genes: VDBG_08810 or VDBG_10025

16. 2-Propyn-1-al:NAD+ oxidoreductase, EC 1.2.1.3
   H2O + prop-2-ynal + NAD(+) <=> 2 H(+) + NADH(2-) + propynoate  (intracellular)
   Genes: VDBG_01542

17. L-Histidinol:NAD+ oxidoreductase, EC 1.1.1.23
   3 H(+) + 2 NADH(2-) + L-histidine zwitterion <=> L-histidinol(1+) + H2O + 2 NAD(+)  (intracellular)
   Genes: VDBG_07236

18. citrate hydroxymutase, EC 4.2.1.3
   isocitrate(3-) <=> citrate  (intracellular)
   Genes: VDBG_00671 or VDBG_07434 or VDBG_07685

19. squalene synthase, EC 2.5.1.21
   H(+) + 2 Farnesyl diphosphate + NADPH <=> 2 diphosphate(3-) + squalene + NADP(+)  (intracellular)
   Genes: VDBG_07304

20. succinate:acceptor oxidoreductase, EC 1.3.99.1
   AH2 + fumarate(2-) <=> succinate(2-) + an oxidized electron acceptor  (intracellular)
   Genes: VDBG_03683 or VDBG_04666 or VDBG_04895 or VDBG_07592

21. 3-isopropylmalate dehydratase, EC 4.2.1.33
   (2S)-2-isopropylmalate(2-) <=> (2R,3S)-3-isopropylmalate(2-)  (intracellular)
   Genes: VDBG_00954

22. BIOMASS_REACTION
   glycine + L-tyrosine zwitterion + L-aspartate(1-) + L-lysinium(1+) + L-threonine zwitterion + L-isoleucine zwitterion + L-leucine zwitterion + L-valine zwitterion + L-argininium(1+) + L-asparagine zwitterion + glutamate(1-) + L-glutamine zwitterion + L-proline + L-histidine zwitterion + L-alanine zwitterion + L-serine + L-cysteine zwitterion + L-methionine zwitterion + L-phenylalanine + L-tryptophan zwitterion + AMP + GMP(3-) + CMP + UMP(2-) + dAMP + dGMP(2-) + dCMP(2-) + dTMP + glycogen + ATP => ADP + phosphate + biomass  (biomass)

Genes: VDBG_02755, VDBG_02836, VDBG_03027, VDBG_07520, VDBG_01542, VDBG_01377, VDBG_01594, VDBG_02745, VDBG_08913, VDBG_09604, VDBG_09593, VDBG_04339, VDBG_07909, VDBG_08079, VDBG_00671, VDBG_07434, VDBG_07685, VDBG_07304, VDBG_01915, VDBG_08499, VDBG_08696, VDBG_09693, VDBG_03409, VDBG_05083, VDBG_03683, VDBG_04666, VDBG_04895, VDBG_07592, VDBG_03035, VDBG_05322, VDBG_05323, VDBG_08810, VDBG_10025, VDBG_00954, VDBG_07236